One subsystem of EMBL GEMs Bacillus litoralis C44, a genome-scale metabolic model of Bacillus litoralis C44: 113 reactions and 116 genes.
The model file names no subsystems; reactions are grouped by the subsystem or pathway that their identifiers have in BiGG, VMH, KEGG or MetaCyc, so a group may be only a fragment of its pathway.

1. 2-dehydro-D-gluconate reductase (NADH)
   H+ + NADH + 2-Dehydro-D-gluconate -> D-Gluconate + NAD+  (cytosol)
   Genes: WP_066325011.1

2. 5-dehydro-D-gluconate reductase, EC 1.1.1.69
   5-Dehydro-D-gluconate + H+ + NADPH <-> D-Gluconate + NADP+  (cytosol)
   Genes: WP_066328759.1

3. Gluconokinase, EC 2.7.1.12
   ATP + D-Gluconate -> 6-Phospho-D-gluconate + ADP + H+  (cytosol)
   Genes: WP_083964796.1

4. 2-dehydro-D-gluconate reductase (NADPH), EC 1.1.1.215
   H+ + NADPH + 2-Dehydro-D-gluconate -> D-Gluconate + NADP+  (cytosol)
   Genes: WP_066325011.1

5. Arbutin 6-phosphate glucohydrolase, EC 3.2.1.86
   Arbutin 6-phosphate + H2O -> D-Glucose 6-phosphate + Hydroquinone  (cytosol)
   Genes: WP_066323980.1 or WP_066340067.1

6. Fructoselysine phosphate deglycase
   Fructoselysine Phosphate + H2O <-> D-Glucose 6-phosphate + L-Lysine  (cytosol)
   Genes: WP_066341020.1

7. Phosphoglucomutase, EC 5.4.2.5
   D-Glucose 1-phosphate <-> D-Glucose 6-phosphate  (cytosol)
   Genes: WP_066332418.1

8. Acetyl-CoA:acetoacetyl-CoA transferase, EC 2.8.3.8
   Acetoacetate + Acetyl-CoA -> Acetoacetyl-CoA + Acetate  (cytosol)
   Genes: WP_066326263.1 and WP_083964390.1

9. Alcohol dehydrogenase (glycerol), EC 1.1.1.72
   D-Glyceraldehyde + H+ + NADH <-> Glycerol + NAD+  (cytosol)
   Genes: WP_066323744.1

10. Glycerol kinase, EC 2.7.1.30
   ATP + Glycerol -> ADP + Glycerol 3-phosphate + H+  (cytosol)
   Genes: WP_066332302.1

11. Glycerol-3-phosphatase, EC 3.1.3.21
   Glycerol 3-phosphate + H2O -> Glycerol + Phosphate  (cytosol)
   Genes: WP_066337050.1 or WP_066339644.1

12. Alcohol dehydrogenase (butanol), EC 1.1.1, 1.1.1.-
   NAD+ + Butanol <-> Butanal + H+ + NADH  (cytosol)
   Genes: WP_066323744.1

13. Aldehyde dehydrogenase (butanal, NAD)
   Butanal + H2O + NAD+ -> Butyrate (n-C4:0) + 2 H+ + NADH  (cytosol)
   Genes: WP_066329009.1

14. Acetyl-CoA:butyrate-CoA transferase, EC 2.8.3.8
   Acetyl-CoA + Butyrate (n-C4:0) -> Acetate + Butanoyl-CoA  (cytosol)
   Genes: WP_066326263.1 and WP_083964390.1

15. Aldehyde dehydrogenase (propanal, NADP)
   H2O + NADP+ + Propanal -> 2 H+ + NADPH + Propionate (n-C3:0)  (cytosol)
   Genes: WP_066336213.1

16. Propionate kinase, EC 2.7.2.15
   ADP + Propanoyl phosphate <-> ATP + Propionate (n-C3:0)  (cytosol)
   Genes: WP_066326737.1

17. Allantoate amidohydrolase, EC 3.5.3.9
   Allantoate + 2 H+ + 2 H2O -> CO2 + 2 Ammonium + (-)-Ureidoglycolate  (cytosol)
   Genes: WP_083964723.1

18. Altronate hydrolase, EC 4.2.1.7
   D-Altronate -> 2-Dehydro-3-deoxy-D-gluconate + H2O  (cytosol)
   Genes: WP_066332945.1 or WP_066332985.1 or WP_066340489.1

19. 2-dehydro-3-deoxygluconokinase, EC 2.7.1.45
   2-Dehydro-3-deoxy-D-gluconate + ATP -> 2-Dehydro-3-deoxy-D-gluconate 6-phosphate + ADP + H+  (cytosol)
   Genes: WP_066325443.1 or WP_066329221.1

20. N-acetyl-D-mannosamine kinase, EC 2.7.1.60
   N-Acetyl-D-mannosamine + ATP -> N-Acetyl-D-mannosamine 6-phosphate + ADP + H+  (cytosol)
   Genes: WP_066329263.1

21. N-acetylmannosamine 6-phosphate epimerase, EC 5.1.3.9
   N-Acetyl-D-mannosamine 6-phosphate <-> N-Acetyl-D-glucosamine 6-phosphate  (cytosol)

22. N-acetylglucosamine-6-phosphate deacetylase, EC 3.5.1.25
   N-Acetyl-D-glucosamine 6-phosphate + H2O -> Acetate + D-Glucosamine 6-phosphate  (cytosol)
   Genes: WP_066336628.1

23. Glucosamine-6-phosphate deaminase, EC 3.5.99.6
   D-Glucosamine 6-phosphate + H2O -> D-Fructose 6-phosphate + Ammonium  (cytosol)
   Genes: WP_066336634.1

24. D-fructose 6-phosphate phosphatase
   D-Fructose 6-phosphate + H2O -> D-Fructose + Phosphate  (cytosol)
   Genes: WP_066337050.1 or WP_066339644.1

25. Hexokinase (D-fructose:ATP), EC 2.7.1.4
   ATP + D-Fructose -> ADP + D-Fructose 6-phosphate + H+  (cytosol)
   Genes: WP_066328466.1 or WP_066335653.1

26. Mannitol-1-phosphate 5-dehydrogenase, EC 1.1.1.17
   D-Mannitol 1-phosphate + NAD+ <-> D-Fructose 6-phosphate + H+ + NADH  (cytosol)
   Genes: WP_066335613.1

27. Mannose-6-phosphate isomerase, EC 5.3.1.8
   D-Mannose 6-phosphate <-> D-Fructose 6-phosphate  (cytosol)
   Genes: WP_066335574.1 or WP_066337277.1

28. Sorbitol-6-phosphate dehydrogenase, EC 1.1.1.140
   NAD+ + D-Sorbitol 6-phosphate <-> D-Fructose 6-phosphate + H+ + NADH  (cytosol)
   Genes: WP_066340297.1

29. Xylose isomerase, EC 5.3.1.5
   D-Glucose <-> D-Fructose  (cytosol)
   Genes: WP_066340523.1

30. L-fucose isomerase, EC 5.3.1.3
   D Arabinose <-> D-Ribulose  (cytosol)
   Genes: WP_066337537.1

31. L-arabinose isomerase, EC 5.3.1.4
   L-Arabinose <-> L-Ribulose  (cytosol)
   Genes: WP_066331304.1

32. L-ribulokinase (L-ribulose), EC 2.7.1.16
   ATP + L-Ribulose -> ADP + H+ + L-Ribulose 5-phosphate  (cytosol)
   Genes: WP_066331309.1 or WP_066337293.1

33. L-ribulose-phosphate 4-epimerase, EC 5.1.3.4
   L-Ribulose 5-phosphate <-> D-Xylulose 5-phosphate  (cytosol)
   Genes: WP_066331307.1

34. Arginine deiminase, EC 3.5.3.6
   L-Arginine + H2O -> L-Citrulline + Ammonium  (cytosol)
   Genes: WP_066324871.1

35. 6-phospho-beta-glucosidase
   H2O + 6pgg c -> D-Glucose 6-phosphate + D-Glucose  (cytosol)
   Genes: WP_066323980.1 or WP_066340067.1

36. 3,5-cyclic-nucleotide phosphodiesterase
   H2O + Cyclic diguanosine monophosphate -> H+ + 5-Phosphoguanylyl(3->5)guanosine  (cytosol)
   Genes: WP_066327565.1 or WP_066329193.1 or WP_066331195.1 or WP_083964478.1 or WP_083964580.1 or WP_083964582.1 or WP_083964716.1 or WP_083964769.1

37. 2,4-dihydroxyhept-2-ene-1,7-dioic acid aldolase, EC 4.1.2.52
   2,4-Dihydroxyhept-2-enedioate -> Pyruvate + Succinic semialdehyde  (cytosol)

38. 2-dehydro-3-deoxy-6-phosphogalactonate aldolase, EC 4.1.2.55
   2-Dehydro-3-deoxy-D-galactonate 6-phosphate <-> Glyceraldehyde 3-phosphate + Pyruvate  (cytosol)

39. Tagatose-bisphosphate aldolase, EC 4.1.2.40
   D-Tagatose 1,6-biphosphate <-> Dihydroxyacetone phosphate + Glyceraldehyde 3-phosphate  (cytosol)

40. Alkaline phosphatase, EC 3.1.3.2
   Dihydroxyacetone phosphate + H2O -> Dihydroxyacetone + Phosphate  (cytosol)
   Genes: WP_066328569.1

41. Rhamnulose-1-phosphate aldolase, EC 4.1.2.19
   L-Rhamnulose 1-phosphate <-> Dihydroxyacetone phosphate + L-Lactaldehyde  (cytosol)

42. Lactaldehyde dehydrogenase, EC 1.2.1.22
   H2O + L-Lactaldehyde + NAD+ -> 2 H+ + L-Lactate + NADH  (cytosol)
   Genes: WP_066328746.1 or WP_066329009.1 or WP_066336213.1

43. Lacaldehyde reductase (S-propane-1,2-diol forming), EC 1.1.1.77
   H+ + L-Lactaldehyde + NADH <-> (S)-Propane-1,2-diol + NAD+  (cytosol)
   Genes: WP_066338466.1

44. Methylisocitrate lyase, EC 4.1.3.30
   Methylisocitrate <-> Pyruvate + Succinate  (cytosol)
   Genes: WP_066325198.1

45. 3-oxoacid CoA-transferase (Succinyl-CoA: 3-methylbutanoate)
   Succinyl-CoA + 3-Methylbutanoic acid <-> Succinate + Isovaleryl-CoA  (cytosol)

46. 4-methyl-2-oxopentaoate dehydrogenase (ferredoxin)
   4-Methyl-2-oxopentanoate + CoA + Ferredoxin (oxidized form 4:2) <-> CO2 + H+ + Isovaleryl-CoA + Ferredoxin (reduced form 4:2)  (cytosol)

47. Deoxyribokinase, EC 2.7.1.15
   ATP + Deoxyribose -> 2-Deoxy-D-ribose 5-phosphate + ADP + H+  (cytosol)
   Genes: WP_066333281.1

48. Deoxyribose-phosphate aldolase, EC 4.1.2.4
   2-Deoxy-D-ribose 5-phosphate -> Acetaldehyde + Glyceraldehyde 3-phosphate  (cytosol)
   Genes: WP_066334665.1

49. Aldehyde dehydrogenase (acetaldehyde, NAD), EC 1.2.1.5
   Acetaldehyde + H2O + NAD+ -> Acetate + 2 H+ + NADH  (cytosol)
   Genes: WP_066328746.1 or WP_066329009.1 or WP_066336213.1 or WP_066340103.1 or WP_083964631.1

50. Aldehyde dehydrogenase (acetaldehyde, NADP), EC 1.2.1.5
   Acetaldehyde + H2O + NADP+ -> Acetate + 2 H+ + NADPH  (cytosol)
   Genes: WP_066336213.1

51. Phosphopentomutase 2 (deoxyribose), EC 5.4.2.7
   2-Deoxy-D-ribose 1-phosphate <-> 2-Deoxy-D-ribose 5-phosphate  (cytosol)
   Genes: WP_066329126.1 or WP_066330134.1

52. Beta-fructofuranosidase, EC 3.2.1.26
   H2O + Sucrose 6-phosphate -> D-Fructose + D-Glucose 6-phosphate  (cytosol)
   Genes: WP_066324729.1 or WP_083964507.1

53. Fructose-1-phosphate kinase, EC 2.7.1.56
   ATP + D-Fructose 1-phosphate -> ADP + D-Fructose 1,6-bisphosphate + H+  (cytosol)
   Genes: WP_066330657.1

54. Fructoselysine 3-epimerase
   Psicoselysine <-> Fructoselysine  (cytosol)
   Genes: WP_083964839.1

55. Fructoselysine Kinase
   ATP + Fructoselysine -> ADP + Fructoselysine Phosphate + H+  (cytosol)
   Genes: WP_066333853.1

56. Galactarate dehydratase, EC 4.2.1.42
   D-Galactarate -> 5-Dehydro-4-deoxy-D-glucarate + H2O  (cytosol)
   Genes: WP_066332985.1

57. 5-dehydro-4-deoxyglucarate aldolase, EC 4.1.2.20
   5-Dehydro-4-deoxy-D-glucarate -> 2-Hydroxy-3-oxopropanoate + Pyruvate  (cytosol)

58. Hydroxypyruvate isomerase, EC 5.3.1.22
   Hydroxypyruvate <-> 2-Hydroxy-3-oxopropanoate  (cytosol)
   Genes: WP_066324868.1

59. Tartronate semialdehyde reductase, EC 1.1.1.60
   2-Hydroxy-3-oxopropanoate + H+ + NADH <-> (R)-Glycerate + NAD+  (cytosol)
   Genes: WP_066332869.1

60. L-galactonate oxidoreductase, EC 1.1.1.
   L-Galactonate + NAD+ -> H+ + NADH + D-Tagaturonate  (cytosol)
   Genes: WP_066323861.1

61. Glucuronate isomerase (D-galacturonate), EC 5.3.1.12
   D-Galacturonate <-> D-Tagaturonate  (cytosol)
   Genes: WP_066340478.1

62. Tagaturonate reductase, EC 1.1.1.58
   D-Altronate + NAD+ <-> H+ + NADH + D-Tagaturonate  (cytosol)
   Genes: WP_066340487.1

63. Galactonate dehydratase, EC 4.2.1.6
   D-Galactonate -> 2-Dehydro-3-deoxy-D-galactonate + H2O  (cytosol)
   Genes: WP_066331432.1

64. 2-dehydro-3-deoxygalactonokinase, EC 2.7.1.58
   2-Dehydro-3-deoxy-D-galactonate + ATP -> 2-Dehydro-3-deoxy-D-galactonate 6-phosphate + ADP + H+  (cytosol)

65. A-galactosidase (melibiose), EC 3.2.1.22
   H2O + Melibiose -> D-Galactose + D-Glucose  (cytosol)
   Genes: WP_066323938.1 or WP_066324734.1 or WP_066324804.1 or WP_066329491.1 or WP_066336449.1 or WP_066337455.1

66. Galactokinase, EC 2.7.1.6
   ATP + D-Galactose <-> ADP + Alpha-D-Galactose 1-phosphate + H+  (cytosol)
   Genes: WP_066338191.1

67. Glucarate dehydratase, EC 4.2.1.40
   D-Glucarate -> 5-Dehydro-4-deoxy-D-glucarate + H2O  (cytosol)
   Genes: WP_066333022.1 or WP_066340099.1

68. Glucuronate isomerase (D-glucuronate), EC 5.3.1.12
   D-Glucuronate <-> D-Fructuronate  (cytosol)
   Genes: WP_066340478.1

69. Mannonate oxidoreductase, EC 1.1.1.57
   D-Mannonate + NAD+ <-> D-Fructuronate + H+ + NADH  (cytosol)

70. 3-hydroxyadipyl-CoA dehydrogenase (NAD+), EC 1.1.1.35
   (3S)-3-Hydroxyadipyl-CoA + NAD+ <-> H+ + NADH + 3-Oxoadipyl-CoA  (cytosol)

71. Hydroxypyruvate reductase (NADH), EC 1.1.1.81
   H+ + Hydroxypyruvate + NADH -> (R)-Glycerate + NAD+  (cytosol)
   Genes: WP_066323782.1 or WP_066325011.1 or WP_066340776.1

72. Hydroxypyruvate reductase (NADPH), EC 1.1.1.81
   H+ + Hydroxypyruvate + NADPH -> (R)-Glycerate + NADP+  (cytosol)
   Genes: WP_066325011.1 or WP_066340776.1

73. Acetyl-CoA:hexanoate-CoA transferase, EC 2.8.3.8
   Acetyl-CoA + Hexanoate (n-C6:0) -> Acetate + Hexanoyl-CoA (n-C6:0CoA)  (cytosol)
   Genes: WP_066326263.1 and WP_083964390.1

74. Ketoinositol reductase
   Myo-Inositol + NADP+ <-> H+ + NADPH + 2-Inosose  (cytosol)
   Genes: WP_066324634.1 or WP_066338069.1

75. B-galactosidase, EC 3.2.1.23
   H2O + Lactose -> D-Galactose + D-Glucose  (cytosol)
   Genes: WP_066324175.1 or WP_066325047.1 or WP_066327770.1 or WP_066333338.1 or WP_066340474.1

76. B-galactosidase, EC 3.2.1.23
   H2O + Lactose -> D-Galactose + D-Glucose  (periplasm)
   Genes: WP_066324175.1

77. Maltodextrin glucosidase (maltoheptaose), EC 3.2.1.20
   H2O + Maltoheptaose -> D-Glucose + Maltohexaose  (cytosol)
   Genes: WP_066324804.1 or WP_066331141.1 or WP_066331471.1 or WP_066336449.1

78. Maltodextrin glucosidase (maltohexaose), EC 3.2.1.20
   H2O + Maltohexaose -> D-Glucose + Maltopentaose  (cytosol)
   Genes: WP_066324804.1 or WP_066331141.1 or WP_066331471.1 or WP_066336449.1

79. Maltodextrin glucosidase (maltopentaose), EC 3.2.1.74
   H2O + Maltopentaose -> D-Glucose + Maltotetraose  (cytosol)
   Genes: WP_066324804.1 or WP_066331141.1 or WP_066331471.1 or WP_066336449.1

80. Maltodextrin glucosidase (maltotetraose)
   H2O + Maltotetraose -> D-Glucose + Maltotriose  (cytosol)
   Genes: WP_066324804.1 or WP_066331141.1 or WP_066331471.1 or WP_066336449.1

81. Maltodextrin glucosidase (maltotriose), EC 3.2.1.20
   H2O + Maltotriose -> D-Glucose + Maltose  (cytosol)
   Genes: WP_066324804.1 or WP_066331141.1 or WP_066331471.1 or WP_066336449.1

82. Methylmalonyl-CoA mutase
   Succinyl-CoA -> (S)-Methylmalonyl-CoA  (cytosol)
   Genes: WP_083964552.1

83. Methylmalonyl-CoA decarboxylase, EC 4.1.1.9
   H+ + (S)-Methylmalonyl-CoA -> CO2 + Propanoyl-CoA  (cytosol)

84. 2-methylcitrate synthase, EC 2.3.3.5
   H2O + Oxaloacetate + Propanoyl-CoA -> 2-Methylcitrate + CoA + H+  (cytosol)

85. Phosphate acetyltransferase, EC 2.3.1.8
   Phosphate + Propanoyl-CoA -> CoA + Propanoyl phosphate  (cytosol)
   Genes: WP_066338137.1

86. Methylmalonyl-CoA epimerase, EC 5.1.99.1
   (R)-Methylmalonyl-CoA <-> (S)-Methylmalonyl-CoA  (cytosol)
   Genes: WP_066330223.1

87. Methylmalonyl-CoA mutase, EC 5.4.99.2
   Succinyl-CoA -> (R)-Methylmalonyl-CoA  (cytosol)
   Genes: WP_083964552.1

88. D-mannonate hydrolyase, EC 4.2.1.8
   D-Mannonate -> 2-Dehydro-3-deoxy-D-gluconate + H2O  (cytosol)
   Genes: WP_066325245.1 or WP_066338378.1

89. Phenylacetate-CoA ligase, EC 6.2.1.30
   ATP + CoA + Phenylacetic acid -> AMP + Phenylacetyl-CoA + Diphosphate  (cytosol)
   Genes: WP_066334064.1 or WP_066334077.1

90. Phosphofructokinase, EC 2.7.1.56
   ATP + D-Tagatose 6-phosphate -> ADP + H+ + D-Tagatose 1,6-biphosphate  (cytosol)
   Genes: WP_066326806.1

91. Phosphoglycolate phosphatase, EC 3.1.3.18
   2-Phosphoglycolate + H2O -> Glycolate + Phosphate  (cytosol)
   Genes: WP_066329256.1 or WP_066332967.1 or WP_066337208.1 or WP_066338999.1

92. Phosphomannomutase, EC 5.4.2.8
   D-Mannose 1-phosphate <-> D-Mannose 6-phosphate  (cytosol)
   Genes: WP_066337204.1

93. Mannose 6-phosphate phosphatase
   H2O + D-Mannose 6-phosphate -> D-Mannose + Phosphate  (cytosol)
   Genes: WP_066330357.1 or WP_066337050.1 or WP_066339644.1

94. Hexokinase (D-mannose:ATP), EC 2.7.1.7
   ATP + D-Mannose -> ADP + H+ + D-Mannose 6-phosphate  (cytosol)

95. Phosphopentomutase, EC 5.4.2, 5.4.2.2, 5.4.2.7
   Alpha-D-Ribose 1-phosphate <-> Alpha-D-Ribose 5-phosphate  (cytosol)
   Genes: WP_066329126.1 or WP_066330134.1

96. Ribose 5-phosphate phosphatase
   H2O + Alpha-D-Ribose 5-phosphate -> Phosphate + D-Ribose  (cytosol)
   Genes: WP_066337050.1 or WP_066339644.1

97. Ribokinase, EC 2.7.1.15
   ATP + D-Ribose -> ADP + H+ + Alpha-D-Ribose 5-phosphate  (cytosol)
   Genes: WP_066332887.1 or WP_066333281.1

98. Phenylpropanoate Dioxygenase, EC 1.14.12.19
   H+ + NADH + O2 + Phenylpropanoate -> Cis-3-(3-carboxyethyl)-3,5-cyclohexadiene-1,2-diol + NAD+  (cytosol)

99. 2,3-dihydroxyphenylpropionate dehydrogenase, EC 1.3.1.87
   Cis-3-(3-carboxyethyl)-3,5-cyclohexadiene-1,2-diol + NAD+ -> 3-(2,3-Dihydroxyphenyl)propanoate + H+ + NADH  (cytosol)

100. 2,3-dihydroxypheylpropionate 1,2-dioxygenase, EC 1.13.11.16
   3-(2,3-Dihydroxyphenyl)propanoate + O2 -> H+ + 2-Hydroxy-6-oxonona-2,4-diene-1,9-dioate  (cytosol)

101. 2-hydroxy-6-ketonona-2,4-dienedioic acid hydrolase, EC 3.7.1.14
   H2O + 2-Hydroxy-6-oxonona-2,4-diene-1,9-dioate -> H+ + 2-Oxopent-4-enoate + Succinate  (cytosol)
   Genes: WP_066330297.1

102. 2-oxopent-4-enoate hydratase, EC 4.2.1.80
   H2O + 2-Oxopent-4-enoate -> 4-Hydroxy-2-oxopentanoate  (cytosol)

103. 4-hydroxy-2-oxopentanoate aldolase, EC 4.1.3.39
   4-Hydroxy-2-oxopentanoate -> Acetaldehyde + Pyruvate  (cytosol)
   Genes: WP_066341197.1

104. L-rhamnose isomerase, EC 5.3.1.14
   L-Rhamnose <-> L-Rhamnulose  (cytosol)
   Genes: WP_066340284.1

105. Rhamnulokinase, EC 2.7.1.5
   ATP + L-Rhamnulose -> ADP + H+ + L-Rhamnulose 1-phosphate  (cytosol)
   Genes: WP_066340287.1

106. Sucrose hydrolyzing enzyme, EC 3.2.1.48
   H2O + Sucrose -> D-Fructose + D-Glucose  (cytosol)
   Genes: WP_066324729.1 or WP_066331141.1 or WP_083964507.1

107. Trehalose-6-phosphate hydrolase, EC 3.2.1.93
   H2O + Alpha,alpha'-Trehalose 6-phosphate -> D-Glucose 6-phosphate + D-Glucose  (cytosol)
   Genes: WP_066329534.1 or WP_066338316.1

108. Alpha,alpha-trehalase, EC 3.2.1.28
   H2O + Trehalose -> 2 D-Glucose  (cytosol)

109. UDPglucose 4-epimerase, EC 5.1.3.2
   UDPglucose <-> UDPgalactose  (cytosol)
   Genes: WP_066330269.1 or WP_066335158.1 or WP_066335771.1 or WP_066335799.1 or WP_066338189.1

110. Xylose isomerase, EC 5.3.1.5
   D-Xylose <-> D-Xylulose  (cytosol)
   Genes: WP_066340523.1

111. Xylulokinase, EC 2.7.1.17
   ATP + D-Xylulose -> ADP + H+ + D-Xylulose 5-phosphate  (cytosol)
   Genes: WP_066331295.1 or WP_066339335.1

112. L-xylulokinase, EC 2.7.1.53
   ATP + L-Xylulose -> ADP + H+ + L-Xylulose 5-phosphate  (cytosol)

113. L-xylulose 5-phosphate 3-epimerase, EC 5.1.3.22
   L-Xylulose 5-phosphate -> L-Ribulose 5-phosphate  (cytosol)
   Genes: WP_066331307.1 or WP_066339944.1

Genes: WP_066325011.1, WP_066328759.1, WP_066323980.1, WP_066340067.1, WP_066326263.1, WP_083964390.1, WP_066336628.1, WP_066323744.1, WP_066328746.1, WP_066329009.1, WP_066336213.1, WP_066340103.1, WP_083964631.1, WP_066328569.1, WP_083964723.1, WP_066332945.1, WP_066332985.1, WP_066340489.1, WP_066329263.1, WP_066337537.1, WP_066331304.1, WP_066324871.1, WP_066327565.1, WP_066329193.1, WP_066331195.1, WP_083964478.1, WP_083964580.1, WP_083964582.1, WP_083964716.1, WP_083964769.1, WP_066325443.1, WP_066329221.1, WP_066333281.1, WP_066334665.1, WP_066337050.1, WP_066339644.1, WP_066324729.1, WP_083964507.1, WP_066330657.1, WP_066341020.1, WP_083964839.1, WP_066333853.1, WP_066336634.1, WP_066323861.1, WP_066331432.1, WP_066338191.1, WP_066323938.1, WP_066324734.1, WP_066324804.1, WP_066329491.1, WP_066336449.1, WP_066337455.1, WP_066333022.1, WP_066340099.1, WP_066332302.1, WP_083964796.1, WP_066340478.1, WP_066328466.1, WP_066335653.1, WP_066330297.1, WP_066341197.1, WP_066324868.1, WP_066323782.1, WP_066340776.1, WP_066324634.1, WP_066338069.1, WP_066324175.1, WP_066325047.1, WP_066327770.1, WP_066333338.1, WP_066340474.1, WP_066338466.1, WP_066335613.1, WP_066335574.1, WP_066337277.1, WP_066325198.1, WP_066331141.1, WP_066331471.1, WP_066330223.1, WP_083964552.1, WP_066330357.1, WP_066325245.1, WP_066338378.1, WP_066334064.1, WP_066334077.1, WP_066326806.1, WP_066329256.1, WP_066332967.1, WP_066337208.1, WP_066338999.1, WP_066332418.1, WP_066337204.1, WP_066326737.1, WP_066329126.1, WP_066330134.1, WP_066338137.1, WP_066332887.1, WP_066331309.1, WP_066337293.1, WP_066331307.1, WP_066340284.1, WP_066340287.1, WP_066340297.1, WP_066340487.1, WP_066329534.1, WP_066338316.1, WP_066332869.1, WP_066330269.1, WP_066335158.1, WP_066335771.1, WP_066335799.1, WP_066338189.1, WP_066339944.1, WP_066340523.1, WP_066331295.1, WP_066339335.1

Subsystem: Alternate Carbon Metabolism